# External stimuli response > pathogen > effector-triggered immunity (ETI) network > EDS1-PAD4/SAG101 signalling heterodimers > component EDS1

Organism: Musa acuminata
Source: MapMan bin assignment (PLAZA 5.0)

Genes assigned to this bin (2):
- Ma08_g26030
- Ma06_g14360

Identifier: 26.9.2.4.1
Parent bin: External stimuli response > pathogen > effector-triggered immunity (ETI) network > EDS1-PAD4/SAG101 signalling heterodimers
